Transport, Outer Membrane Porin in Bacillus novalis FJAT 14227
Subsystem of EMBL GEMs Bacillus novalis FJAT 14227, a genome-scale metabolic model of Bacillus novalis FJAT 14227. It holds 85 reactions and 3 genes.
The model file names no subsystems; reactions are grouped by the subsystem or pathway that their identifiers have in BiGG, VMH, KEGG or MetaCyc, so a group may be only a fragment of its pathway.

1. 23cAMP transport via diffusion (extracellular to periplasm) (23CAMPtex)
   2',3'-Cyclic AMP [extracellular space] ⇌ 2',3'-Cyclic AMP [periplasm]

2. 23cCMP transport via diffusion (extracellular to periplasm) (23CCMPtex)
   2',3'-Cyclic CMP [extracellular space] ⇌ 2',3'-Cyclic CMP [periplasm]

3. 23cGMP transport via diffusion (extracellular to periplasm) (23CGMPtex)
   2',3'-Cyclic GMP [extracellular space] ⇌ 2',3'-Cyclic GMP [periplasm]

4. 23cUMP transport via diffusion (extracellular to periplasm) (23CUMPtex)
   2',3'-Cyclic UMP [extracellular space] ⇌ 2',3'-Cyclic UMP [periplasm]

5. 3 hydroxyphenylacetic acid transport via diffusion extracellular to periplasm (3hoxpactex)
   3 Hydroxyphenylacetic acid [extracellular space] ⇌ 3 Hydroxyphenylacetic acid [periplasm]
   Genes: WP_066095394.1

6. LalaDgluMdap (tripeptide) transport via diffusion (extracellular to periplasm) (3PEPTtex)
   L-alanine-D-glutamate-meso-2,6-diaminoheptanedioate [extracellular space] ⇌ L-alanine-D-glutamate-meso-2,6-diaminoheptanedioate [periplasm]

7. 4-hydroxy-benzyl alcohol transport via diffusion (extracellular to periplasm) (4HBAtex)
   4-Hydroxy-benzyl alcohol [extracellular space] ⇌ 4-Hydroxy-benzyl alcohol [periplasm]
   Genes: WP_066086138.1

8. Acetate transport via diffusion (extracellular to periplasm) (ACtex)
   Acetate [extracellular space] ⇌ Acetate [periplasm]
   Genes: WP_066086138.1

9. L-alanine transport via diffusion (extracellular to periplasm) (ALAtex)
   L-Alanine [extracellular space] ⇌ L-Alanine [periplasm]

10. Allantoin transport via diffusion (extracellular to periplasm) (ALLTNtex)
   Allantoin [extracellular space] ⇌ Allantoin [periplasm]

11. GlcNAc-anhMurNAc transport via diffusion (extracellular to periplasm) (ANHGMtex)
   N-Acetyl-D-glucosamine(anhydrous)N-Acetylmuramic acid [extracellular space] ⇌ N-Acetyl-D-glucosamine(anhydrous)N-Acetylmuramic acid [periplasm]

12. L-arginine transport via diffusion (extracellular to periplasm) (ARGtex)
   L-Arginine [extracellular space] ⇌ L-Arginine [periplasm]

13. L-aspartate transport via diffusion (extracellular to periplasm) (ASPtex)
   L-Aspartate [extracellular space] ⇌ L-Aspartate [periplasm]

14. Beta-alanine transport via diffusion (extracellular to periplasm) (BALAtex)
   Beta-Alanine [extracellular space] ⇌ Beta-Alanine [periplasm]

15. Butanesulfonate transport via diffusion (extracellular to periplasm) (BUTSO3tex)
   Butanesulfonate [extracellular space] ⇌ Butanesulfonate [periplasm]
   Genes: WP_066086138.1

16. Butyrate transport via diffusion (extracellular to periplasm) (BUTtex)
   Butyrate (n-C4:0) [extracellular space] ⇌ Butyrate (n-C4:0) [periplasm]
   Genes: WP_066086138.1

17. Calcium (Ca+2) transport via diffusion (extracellular to periplasm) (CA2tex), EC 3.6.3.8
   Calcium [extracellular space] ⇌ Calcium [periplasm]
   Genes: WP_066086138.1

18. Cadmium (Cd+2) transport via diffusion (extracellular to periplasm) (CD2tex)
   Cadmium [extracellular space] ⇌ Cadmium [periplasm]
   Genes: WP_066086138.1

19. L-Cysteinylglycine transport via diffusion (extracellular to periplasm) (CGLYtex)
   Cys-Gly [extracellular space] ⇌ Cys-Gly [periplasm]

20. Cellobiose transport transport via diffusion extracellular to periplasm (CLBtex)
   Cellobiose [extracellular space] ⇌ Cellobiose [periplasm]
   Genes: WP_066095394.1

21. Cellobiose transport via permease (CLBtpp)
   Cellobiose [periplasm] → Cellobiose [cytosol]

22. Chloride (Cl-1) transport via diffusion (extracellular to periplasm) (CLtex)
   Chloride [extracellular space] ⇌ Chloride [periplasm]
   Genes: WP_066086138.1

23. CO2 transport via diffusion (extracellular to periplasm) (CO2tex)
   CO2 [extracellular space] ⇌ CO2 [periplasm]
   Genes: WP_066086138.1

24. Cobalt (Co+2) transport via diffusion (extracellular to periplasm) (COBALT2tex)
   Co2+ [extracellular space] ⇌ Co2+ [periplasm]
   Genes: WP_066086138.1

25. L-carnitine transport via diffusion (extracellular to periplasm) (CRNtex)
   L-Carnitine [extracellular space] ⇌ L-Carnitine [periplasm]

26. Copper (Cu+2) transport via diffusion (extracellular to periplasm) (CU2tex)
   Cu2+ [extracellular space] ⇌ Cu2+ [periplasm]
   Genes: WP_066086138.1

27. Copper (Cu+1) transport via diffusion (extracellular to periplasm) (CUtex)
   Cu+ [extracellular space] ⇌ Cu+ [periplasm]
   Genes: WP_066086138.1

28. D-arabinose transport via diffusion (extracellular to periplasm) (DARBtex)
   D Arabinose [extracellular space] ⇌ D Arabinose [periplasm]
   Genes: WP_066095394.1

29. Decanoate transport via diffusion (extracellular to periplasm) (DCAtex)
   Decanoate (n-C10:0) [extracellular space] ⇌ Decanoate (n-C10:0) [periplasm]

30. D-serine transport via diffusion (extracellular to periplasm) (DSERtex)
   D-Serine [extracellular space] ⇌ D-Serine [periplasm]

31. Ethanesulfonate transport via diffusion (extracellular to periplasm) (ETHSO3tex)
   Ethanesulfonate [extracellular space] ⇌ Ethanesulfonate [periplasm]
   Genes: WP_066086138.1

32. Ethanol transport via diffusion (extracellular to periplasm) (ETOHtex)
   Ethanol [extracellular space] ⇌ Ethanol [periplasm]
   Genes: WP_066086138.1

33. Iron (II) transport via diffusion (extracellular to periplasm) (FE2tex)
   Fe2+ [extracellular space] ⇌ Fe2+ [periplasm]
   Genes: WP_066086138.1

34. Iron (III) transport via diffusion (extracellular to periplasm) (FE3tex)
   Fe3+ [extracellular space] ⇌ Fe3+ [periplasm]
   Genes: WP_066086138.1

35. Formate transport via diffusion (extracellular to periplasm) (FORtex)
   Formate [extracellular space] ⇌ Formate [periplasm]
   Genes: WP_066086138.1

36. D-galactose transport via diffusion (extracellular to periplasm) (GALtex)
   D-Galactose [extracellular space] ⇌ D-Galactose [periplasm]

37. Glucose transport via diffusion (extracellular to periplasm) (GLCtex)
   D-Glucose [extracellular space] ⇌ D-Glucose [periplasm]

38. D-glucuronat transport via diffusion (extracellular to periplasm) (GLCURtex)
   D-Glucuronate [extracellular space] ⇌ D-Glucuronate [periplasm]
   Genes: WP_066086138.1

39. Glycerol transport via diffusion (extracellular to periplasm) (GLYCtex)
   Glycerol [extracellular space] ⇌ Glycerol [periplasm]
   Genes: WP_066086138.1

40. Glycine transport via diffusion (extracellular to periplasm) (GLYtex)
   Glycine [extracellular space] ⇌ Glycine [periplasm]

41. Guanosine transport via diffusion (extracellular to periplasm) (GSNtex)
   Guanosine [extracellular space] ⇌ Guanosine [periplasm]

42. H2O transport via diffusion (extracellular to periplasm) (H2Otex)
   H2O [extracellular space] ⇌ H2O [periplasm]
   Genes: WP_066086138.1 (can also be spontaneous)

43. H2s transport via diffusion (extracellular to periplasm) (H2Stex)
   Hydrogen sulfide [extracellular space] ⇌ Hydrogen sulfide [periplasm]

44. Hydrogen transport via diffusion (extracellular to periplasm) (H2tex)
   H2 [extracellular space] ⇌ H2 [periplasm]
   Genes: WP_066086138.1

45. Proton transport via diffusion (extracellular to periplasm) (Htex)
   H+ [extracellular space] ⇌ H+ [periplasm]
   Genes: WP_066086138.1

46. Hexanoate transport via diffusion (extracellular to periplasm) (HXAtex)
   Hexanoate (n-C6:0) [extracellular space] ⇌ Hexanoate (n-C6:0) [periplasm]

47. Hypoxanthine transport via diffusion (extracellular to periplasm) (HYXNtex)
   Hypoxanthine [extracellular space] ⇌ Hypoxanthine [periplasm]
   Genes: WP_066086138.1

48. L-isoleucine transport via diffusion (extracellular to periplasm) (ILEtex)
   L-Isoleucine [extracellular space] ⇌ L-Isoleucine [periplasm]
   Genes: WP_066086138.1

49. Isethionate transport via diffusion (extracellular to periplasm) (ISETACtex)
   Isethionic acid [extracellular space] ⇌ Isethionic acid [periplasm]
   Genes: WP_066086138.1

50. Potassium transport via diffusion (extracellular to periplasm) (Ktex)
   Potassium [extracellular space] ⇌ Potassium [periplasm]
   Genes: WP_066086138.1

51. L-leucine transport via diffusion (extracellular to periplasm) (LEUtex)
   L-Leucine [extracellular space] ⇌ L-Leucine [periplasm]
   Genes: WP_066086138.1

52. L-lysine transport via diffusion (extracellular to periplasm) (LYStex)
   L-Lysine [extracellular space] ⇌ L-Lysine [periplasm]
   Genes: WP_066086138.1

53. 2-O-alpha-mannosyl-D-glycerate transport via diffusion (extracellular to periplasm) (MANGLYCtex)
   2(alpha-D-Mannosyl)-D-glycerate [extracellular space] ⇌ 2(alpha-D-Mannosyl)-D-glycerate [periplasm]

54. Methanol transport via diffusion (extracellular to periplasm) (MEOHtex)
   Methanol [extracellular space] ⇌ Methanol [periplasm]
   Genes: WP_066086138.1

55. Magnesium (Mg+2) transport via diffusion (extracellular to periplasm) (MG2tex)
   Magnesium [extracellular space] ⇌ Magnesium [periplasm]
   Genes: WP_066086138.1

56. Manganese (Mn+2) transport via diffusion (extracellular to periplasm) (MNtex)
   Mn2+ [extracellular space] ⇌ Mn2+ [periplasm]
   Genes: WP_066086138.1

57. Methanesulfonate transport via diffusion (extracellular to periplasm) (MSO3tex)
   Methanesulfonate [extracellular space] ⇌ Methanesulfonate [periplasm]
   Genes: WP_066086138.1

58. Nitrious oxide transport via diffusion (extracellular to periplasm) (N2Otex)
   Nitrous oxide [extracellular space] ⇌ Nitrous oxide [periplasm]

59. Sodium transport via diffusion (extracellular to periplasm) (NAtex)
   Sodium [extracellular space] ⇌ Sodium [periplasm]
   Genes: WP_066086138.1

60. Ammonia transport via diffusion (extracellular to periplasm) (NH4tex)
   Ammonium [extracellular space] ⇌ Ammonium [periplasm]
   Genes: WP_066086138.1 (can also be spontaneous)

61. Nitrite transport via diffusion (extracellular to periplasm) (NO2tex)
   Nitrite [extracellular space] ⇌ Nitrite [periplasm]
   Genes: WP_066086138.1

62. Nitrate transport via diffusion (extracellular to periplasm) (NO3tex)
   Nitrate [extracellular space] ⇌ Nitrate [periplasm]
   Genes: WP_066086138.1

63. Octanoate transport via diffusion (extracellular to periplasm) (OCTAtex)
   Octanoate (n-C8:0) [extracellular space] ⇌ Octanoate (n-C8:0) [periplasm]

64. L-phenylalanine transport via diffusion (extracellular to periplasm) (PHEtex)
   L-Phenylalanine [extracellular space] ⇌ L-Phenylalanine [periplasm]

65. Phosphate transport via diffusion (extracellular to periplasm) (PItex)
   Phosphate [extracellular space] ⇌ Phosphate [periplasm]
   Genes: WP_066086138.1

66. Pantothenate transport via diffusion (extracellular to periplasm) (PNTOtex)
   (R)-Pantothenate [extracellular space] ⇌ (R)-Pantothenate [periplasm]

67. Propionate transport via diffusion (PPAtex)
   Propionate (n-C3:0) [extracellular space] ⇌ Propionate (n-C3:0) [periplasm]
   Genes: WP_066086138.1

68. 3-phenylpropionate transport via diffusion (extracellular to periplasm) (PPPNtex)
   Phenylpropanoate [extracellular space] ⇌ Phenylpropanoate [periplasm]

69. L-Prolinylglycine transport via diffusion (extracellular to periplasm) (PROGLYtex)
   L-Prolinylglycine [extracellular space] ⇌ L-Prolinylglycine [periplasm]

70. Putrescine transport via diffusion (extracellular to periplasm) (PTRCtex)
   Putrescine [extracellular space] ⇌ Putrescine [periplasm]

71. Pyruvate transport via diffusion (extracellular to periplasm) (PYRtex)
   Pyruvate [extracellular space] ⇌ Pyruvate [periplasm]
   Genes: WP_066086138.1

72. Ribose transport via diffusion (extracellular to periplasm) (RIBtex)
   D-Ribose [extracellular space] ⇌ D-Ribose [periplasm]

73. Salicin transport transport via diffusion extracellular to periplasm (SALCNtex)
   Salicin [extracellular space] ⇌ Salicin [periplasm]
   Genes: WP_066095394.1

74. Shikimate transport via diffusion (extracellular to periplasm) (SKMtex)
   Shikimate [extracellular space] ⇌ Shikimate [periplasm]

75. Sulfite transport via diffusion (extracellular to periplasm) (SO3tex)
   Sulfite [extracellular space] ⇌ Sulfite [periplasm]
   Genes: WP_066086138.1

76. Sulfate transport via diffusion (extracellular to periplasm) (SO4tex)
   Sulfate [extracellular space] ⇌ Sulfate [periplasm]
   Genes: WP_066086138.1

77. Sulfoaceate transport via diffusion (extracellular to periplasm) (SULFACtex)
   Sulfoacetate [extracellular space] ⇌ Sulfoacetate [periplasm]
   Genes: WP_066086138.1

78. Taurine transport via diffusion (extracellular to periplasm) (TAURtex)
   Taurine [extracellular space] ⇌ Taurine [periplasm]
   Genes: WP_066086138.1

79. L-tryptophan transport via diffusion (extracellular to periplasm) (TRPtex)
   L-Tryptophan [extracellular space] ⇌ L-Tryptophan [periplasm]

80. Thiosulfate transport via diffusion (extracellular to periplasm) (TSULtex)
   Thiosulfate [extracellular space] ⇌ Thiosulfate [periplasm]
   Genes: WP_066086138.1

81. UMP transport via diffusion (extracellular to periplasm) (UMPtex)
   UMP [extracellular space] ⇌ UMP [periplasm]

82. Urea transport via diffusion (extracellular to periplasm) (UREAtex)
   Urea [extracellular space] ⇌ Urea [periplasm]
   Genes: WP_082804943.1

83. L-valine transport via diffusion (extracellular to periplasm) (VALtex)
   L-Valine [extracellular space] ⇌ L-Valine [periplasm]
   Genes: WP_066086138.1

84. D-xylose transport via diffusion (extracellular to periplasm) (XYLtex)
   D-Xylose [extracellular space] ⇌ D-Xylose [periplasm]

85. Zinc (Zn+2) transport via diffusion (extracellular to periplasm) (Zn2tex)
   Zinc [extracellular space] ⇌ Zinc [periplasm]
   Genes: WP_066086138.1

Genes: WP_066095394.1, WP_066086138.1, WP_082804943.1